Organism: Triticum turgidum
Source: MapMan bin assignment (PLAZA 5.0)

Genes assigned to this bin (9):
TRITD2Av1G215890, TRITD2Bv1G180060, TRITD3Bv1G025230, TRITD3Bv1G221530, TRITD4Av1G046070, TRITD5Av1G120860, TRITD5Bv1G099830, TRITD7Av1G133200, TRITD7Bv1G091990

MapMan bin: Protein biosynthesis > translation initiation > mRNA loading > mRNA poly-A-tail binding factor (PABP)
Identifier: 17.4.2.5
Parent bin: Protein biosynthesis > translation initiation > mRNA loading
